676729508 targets
Sisymbrium irio, PlantRegMap

Method: promoter scan with the factor's binding motif, no further support

Genes with the motif in their promoter (708):
676716060, 676712298, 676718840, 676701364, 676752918, 676734632, 676697642, 676696404, 676707574, 676706104, 676773366, 676741348, 676700146, 676772366, 676733050, 676791264, 676740568, 676739886, 676697408, 676773254, 676751262, 676790032, 676736194, 676775532, 676774496,
676715902, 676778356, 676698890, 676779508, 676741610, 676751318, 676785648, 676703802, 676728998, 676716716, 676714392, 676749994, 676710404, 676744176, 676770016, 676745894, 676772254, 676702804, 676717856, 676707762, 676775218, 676730280, 676795026, 676749988, 676736912,
676722950, 676733226, 676740074, 676707392, 676696834, 676701734, 676699190, 676783438, 676697688, 676735274, 676787828, 676787622, 676771536, 676746120, 676791372, 676717608, 676728040, 676779726, 676780066, 676735302, 676769510, 676725674, 676784188, 676743716, 676748130,
676714852, 676760080, 676751190, 676769592, 676709276, 676787624, 676749592, 676734904, 676696814, 676731308, 676767466, 676783892, 676755306, 676746250, 676769328, 676780932, 676756802, 676707266, 676775696, 676752658, 676746012, 676772900, 676772324, 676713740, 676784294,
676780602, 676778128, 676794764, 676751968, 676758050, 676739082, 676788168, 676739558, 676791688, 676769082, 676700978, 676752010, 676777384, 676705096, 676748590, 676761632, 676736020, 676786074, 676709274, 676717718, 676726890, 676749446, 676705730, 676719690, 676746116,
676776966, 676708264, 676734414, 676708906, 676712754, 676709536, 676710090, 676778130, 676711132, 676713018, 676794014, 676743120, 676736016, 676748956, 676778820, 676726366, 676749718, 676737024, 676736686, 676760126, 676742428, 676763308, 676713998, 676707550, 676696818,
676752212, 676761656, 676721704, 676757230, 676745224, 676725720, 676760678, 676757670, 676765424, 676774124, 676702088, 676735542, 676731974, 676730914, 676748474, 676724448, 676760900, 676701114, 676756836, 676752008, 676737762, 676764184, 676703568, 676757872, 676711208,
676730384, 676730706, 676733808, 676704198, 676783066, 676726864, 676792170, 676745048, 676717588, 676696240, 676769478, 676794728, 676711724, 676762218, 676777462, 676750254, 676696292, 676772994, 676724302, 676710994, 676779644, 676734164, 676756948, 676786810, 676732268,
676696902, 676748428, 676771722, 676774980, 676764310, 676746576, 676756342, 676746042, 676753954, 676787534, 676706860, 676712926, 676736010, 676717296, 676754914, 676785086, 676703868, 676740364, 676703966, 676781292, 676727294, 676726824, 676779858, 676711348, 676725456,
676772444, 676770196, 676705974, 676743524, 676729186, 676779652, 676778534, 676707086, 676780436, 676741810, 676794760, 676772176, 676730612, 676758052, 676719228, 676770354, 676789612, 676773296, 676697462, 676777622, 676708266, 676709764, 676750490, 676748426, 676786422,
676783436, 676792048, 676731966, 676753590, 676701818, 676727490, 676767906, 676791726, 676775808, 676751522, 676756892, 676736836, 676758884, 676777348, 676747098, 676736832, 676743952, 676720196, 676708414, 676774298, 676761384, 676734822, 676767872, 676741068, 676733840,
676708218, 676701916, 676747738, 676746820, 676766510, 676733358, 676733854, 676699576, 676727790, 676697654, 676741814, 676761298, 676747906, 676761630, 676761532, 676792898, 676738598, 676720074, 676767444, 676792080, 676765934, 676779442, 676777284, 676733896, 676751908,
676762490, 676732072, 676751150, 676783862, 676771894, 676779396, 676696974, 676780126, 676756370, 676772584, 676697086, 676738692, 676770612, 676734970, 676744506, 676738518, 676698708, 676741986, 676702118, 676779632, 676698632, 676784890, 676742216, 676750484, 676775288,
676728042, 676725594, 676786520, 676730614, 676745608, 676695578, 676734872, 676787440, 676757224, 676718424, 676762370, 676734972, 676703988, 676779112, 676740072, 676778694, 676719972, 676768400, 676698268, 676782770, 676709752, 676774460, 676771874, 676701402, 676762830,
676709096, 676771096, 676781660, 676708022, 676767456, 676790138, 676744138, 676749018, 676701222, 676793944, 676794036, 676756884, 676742146, 676779544, 676749020, 676781666, 676717166, 676696972, 676703680, 676734948, 676790236, 676791530, 676781508, 676697096, 676705278,
676696934, 676699274, 676726708, 676763862, 676701686, 676787712, 676778556, 676732926, 676770398, 676751260, 676790152, 676717560, 676768576, 676705992, 676701620, 676775170, 676787378, 676698316, 676713356, 676695664, 676764312, 676778672, 676741212, 676783900, 676701102,
676737702, 676705328, 676714758, 676735104, 676706324, 676742256, 676748540, 676718634, 676764280, 676752348, 676745752, 676711186, 676721942, 676697332, 676759892, 676699790, 676696012, 676706776, 676717678, 676719710, 676714580, 676739268, 676766906, 676750930, 676762944,
676739692, 676788936, 676745990, 676786404, 676710472, 676786262, 676773414, 676725622, 676720804, 676736012, 676709168, 676741310, 676733852, 676792874, 676773896, 676787398, 676783210, 676755920, 676728074, 676787322, 676744486, 676716848, 676697696, 676746418, 676708784,
676712450, 676790532, 676769332, 676706948, 676781984, 676706064, 676720220, 676778674, 676747872, 676718468, 676791172, 676721968, 676793986, 676784282, 676748998, 676726308, 676760442, 676785054, 676772996, 676728450, 676763096, 676750262, 676774870, 676703606, 676742386,
676733894, 676735730, 676732358, 676733842, 676793560, 676770834, 676790716, 676775240, 676699422, 676767108, 676777430, 676740444, 676744144, 676710720, 676731916, 676785646, 676766126, 676788184, 676775818, 676785132, 676714282, 676749002, 676698214, 676699730, 676727810,
676793204, 676744010, 676724768, 676787404, 676756680, 676711726, 676733920, 676723516, 676721994, 676773522, 676719860, 676743408, 676779736, 676760154, 676735428, 676785146, 676766984, 676788662, 676793294, 676722992, 676769254, 676791522, 676712640, 676732818, 676708856,
676712090, 676770614, 676713152, 676708812, 676722452, 676739296, 676760424, 676793224, 676782556, 676741686, 676714986, 676777698, 676720372, 676767868, 676771890, 676771276, 676768216, 676746478, 676757276, 676697686, 676742402, 676756312, 676720130, 676702790, 676732830,
676762290, 676747908, 676737420, 676717346, 676736416, 676697754, 676792872, 676732070, 676786442, 676706144, 676778658, 676733978, 676736840, 676737026, 676751998, 676711404, 676751538, 676769976, 676769822, 676721756, 676707702, 676750526, 676710062, 676791368, 676769824,
676709626, 676777996, 676774530, 676739826, 676775840, 676704792, 676755516, 676717334, 676719964, 676783584, 676716346, 676771704, 676697266, 676739658, 676728670, 676730042, 676758154, 676699674, 676750986, 676747274, 676759662, 676783974, 676735398, 676791310, 676727562,
676715028, 676708990, 676782740, 676712396, 676761110, 676742370, 676697742, 676770518, 676767924, 676720462, 676786596, 676712792, 676755378, 676712980, 676762488, 676745812, 676787234, 676720072, 676709322, 676702772, 676780330, 676751442, 676741330, 676703320, 676742136,
676724808, 676747092, 676704352, 676712020, 676783098, 676745292, 676764488, 676726306, 676793296, 676731800, 676739538, 676762804, 676781496, 676724720, 676773590, 676751014, 676705098, 676731652, 676761832, 676765890, 676702342, 676696508, 676699180, 676777624, 676736792,
676712088, 676704636, 676696876, 676791618, 676783454, 676790636, 676752640, 676697384, 676748022, 676708268, 676701500, 676746818, 676697582, 676740862, 676793474, 676770504, 676784292, 676781322, 676767580, 676730558, 676751530, 676774640, 676733168, 676789268, 676752660,
676730864, 676707516, 676775160, 676794144, 676714436, 676765340, 676756728, 676781062, 676783684, 676716712, 676717586, 676758586, 676776502, 676751000, 676762198, 676767886, 676794766, 676752030, 676713436, 676715556, 676720136, 676741428, 676746294, 676753888, 676765226,
676732728, 676793962, 676759076, 676745992, 676733662, 676764350, 676795028, 676778966
